Pathway: Aminoacyl-tRNA biosynthesis - Owariibacterium komagatae
KEGG pathway oko00970
Organism: Owariibacterium komagatae (Prokaryotes > Bacteria > Clostridia > Owariibacterium)
Genes are placed on KEGG's reference pathway by orthology. The organism may not use every step.
Only part of this genome's gene assignments is listed here.
Class: Genetic Information Processing > Translation

## Reactions
  L-Tyrosine => L-Tyrosyl-tRNA(Tyr). ATP + L-Tyrosine + tRNA(Tyr) <=> AMP + Diphosphate + L-Tyrosyl-tRNA(Tyr) (R02918, EC 6.1.1.1). Catalysed by tyrosyl-tRNA synthetase: tyrS (Ruko_03140).
  L-Arginine => L-Arginyl-tRNA(Arg). ATP + L-Arginine + tRNA(Arg) <=> AMP + Diphosphate + L-Arginyl-tRNA(Arg) (R03646, EC 6.1.1.19). Catalysed by arginyl-tRNA synthetase: argS (Ruko_27850).
  L-Asparagine => L-Asparaginyl-tRNA(Asn). ATP + L-Asparagine + tRNA(Asn) <=> AMP + Diphosphate + L-Asparaginyl-tRNA(Asn) (R03648, EC 6.1.1.22). Catalysed by asparaginyl-tRNA synthetase: asnS (Ruko_23110).
  L-Cysteine => L-Cysteinyl-tRNA(Cys). ATP + L-Cysteine + tRNA(Cys) <=> AMP + Diphosphate + L-Cysteinyl-tRNA(Cys) (R03650, EC 6.1.1.16). Catalysed by cysteinyl-tRNA synthetase: cysS (Ruko_33990).
  L-Glutamine => Glutaminyl-tRNA. ATP + L-Glutamine + tRNA(Gln) <=> AMP + Diphosphate + Glutaminyl-tRNA (R03652, EC 6.1.1.18). Catalysed by glutaminyl-tRNA synthetase: Ruko_17680.
  Glycine => Glycyl-tRNA(Gly). ATP + Glycine + tRNA(Gly) <=> AMP + Diphosphate + Glycyl-tRNA(Gly) (R03654, EC 6.1.1.14). Catalysed by glycyl-tRNA synthetase: glyS (Ruko_29230).
  L-Histidine => L-Histidyl-tRNA(His). ATP + L-Histidine + tRNA(His) <=> AMP + Diphosphate + L-Histidyl-tRNA(His) (R03655, EC 6.1.1.21). Catalysed by histidyl-tRNA synthetase: hisS (Ruko_22910).
  L-Isoleucine => L-Isoleucyl-tRNA(Ile). ATP + L-Isoleucine + tRNA(Ile) <=> AMP + Diphosphate + L-Isoleucyl-tRNA(Ile) (R03656, EC 6.1.1.5). Catalysed by isoleucyl-tRNA synthetase: ileS (Ruko_23880).
  L-Leucine => L-Leucyl-tRNA. ATP + L-Leucine + tRNA(Leu) <=> AMP + Diphosphate + L-Leucyl-tRNA (R03657, EC 6.1.1.4). Catalysed by leucyl-tRNA synthetase: leuS (Ruko_34430).
  L-Lysine => L-Lysyl-tRNA. ATP + L-Lysine + tRNA(Lys) <=> AMP + Diphosphate + L-Lysyl-tRNA (R03658, EC 6.1.1.6). Catalysed by lysyl-tRNA synthetase, class II: lysS (Ruko_30470).
  L-Methionine => L-Methionyl-tRNA. ATP + L-Methionine + tRNA(Met) <=> AMP + Diphosphate + L-Methionyl-tRNA (R03659, EC 6.1.1.10). Catalysed by methionyl-tRNA synthetase: metG (Ruko_22750).
  L-Phenylalanine => L-Phenylalanyl-tRNA(Phe). ATP + L-Phenylalanine + tRNA(Phe) <=> AMP + Diphosphate + L-Phenylalanyl-tRNA(Phe) (R03660, EC 6.1.1.20). Catalysed by phenylalanyl-tRNA synthetase alpha chain: pheS (Ruko_06470); phenylalanyl-tRNA synthetase beta chain: pheT (Ruko_06460).
  L-Proline => L-Prolyl-tRNA(Pro). ATP + L-Proline + tRNA(Pro) <=> AMP + Diphosphate + L-Prolyl-tRNA(Pro) (R03661, EC 6.1.1.15). Catalysed by prolyl-tRNA synthetase: proS (Ruko_24920).
  L-Serine => L-Seryl-tRNA(Ser). ATP + L-Serine + tRNA(Ser) <=> AMP + Diphosphate + L-Seryl-tRNA(Ser) (R03662, EC 6.1.1.11). Catalysed by seryl-tRNA synthetase: serS (Ruko_20170).
  L-Threonine => L-Threonyl-tRNA(Thr). ATP + L-Threonine + tRNA(Thr) <=> AMP + Diphosphate + L-Threonyl-tRNA(Thr) (R03663, EC 6.1.1.3). Catalysed by threonyl-tRNA synthetase: thrS (Ruko_31040).
  L-Tryptophan => L-Tryptophanyl-tRNA(Trp). ATP + L-Tryptophan + tRNA(Trp) <=> AMP + Diphosphate + L-Tryptophanyl-tRNA(Trp) (R03664, EC 6.1.1.2). Catalysed by tryptophanyl-tRNA synthetase: trpS (Ruko_16290).
  L-Aspartate => L-Aspartyl-tRNA(Asp). tRNA(Asp) + L-Aspartate + ATP <=> L-Aspartyl-tRNA(Asp) + Diphosphate + AMP (R05577, EC 6.1.1.12). Catalysed by aspartyl-tRNA synthetase: aspS (Ruko_22970).
  L-Glutamate => L-Glutamyl-tRNA(Glu). tRNA(Glu) + L-Glutamate + ATP <=> L-Glutamyl-tRNA(Glu) + Diphosphate + AMP (R05578, EC 6.1.1.17). Catalysed by glutamyl-tRNA synthetase: gluQRS (Ruko_16470), Ruko_20740.
  L-Serine => L-Seryl-tRNA(Sec). ATP + L-Serine + tRNA(Sec) <=> AMP + Diphosphate + L-Seryl-tRNA(Sec) (R08218, EC 6.1.1.11). Catalysed by seryl-tRNA synthetase: serS.
